Lipid IV(A) biosynthesis in Candidatus Endolissoclinum faulkneri L2

Class: Glycolipid biosynthesis. Proteins placed by automatic annotation (unreviewed entries).

Sub-pathway: lipid IV(A) from (3R)-3-hydroxytetradecanoyl-[acyl-carrier-protein] and UDP-N-acetyl-alpha-D-glucosamine
Step 2 of 6: UDP-3-O-acyl-N-acetylglucosamine deacetylase (EC 3.5.1.108). Genes: lpxC (A1OE_1205, K7ZDB6)
  a UDP-3-O-[(3R)-3-hydroxyacyl]-N-acetyl-alpha-D-glucosamine + H2O = a UDP-3-O-[(3R)-3-hydroxyacyl]-alpha-D-glucosamine + acetate [RHEA:67816]
Step 6 of 6: tetraacyldisaccharide 4'-kinase (EC 2.7.1.130). Genes: lpxK (A1OE_1406, K7YIX5)
  a lipid A disaccharide + ATP = a lipid IVA + ADP + H(+) [RHEA:67840]
